Pathway: Quorum sensing - Anaerotignum sp. MB30-C6
KEGG pathway anv02024
Organism: Anaerotignum sp. MB30-C6 (Prokaryotes > Bacteria > Clostridia > Anaerotignum)
The steps and any description are KEGG's general ones. This genome's genes are matched to them by orthology.
Class: Cellular Processes > Cellular community - prokaryotes

[Interactions and regulation (reference wiring, genes placed by orthology)]
RBQ60_10005 [agrA] induces expression of RBQ60_10005 [agrA], RBQ60_07540 [agrD]/RBQ60_09490 [agrD] and RBQ60_07560 [agrB]/RBQ60_09505 [agrB].
RBQ60_09435 [luxS]/RBQ60_09850 [luxS] is linked to R-THMF (relation type not given).

[Genes]
RBQ60_09435: S-ribosylhomocysteine lyase [K07173; EC 4.4.1.21]
RBQ60_09850: S-ribosylhomocysteine lyase [K07173; EC 4.4.1.21]
RBQ60_07800: chorismate-binding protein [K01657; EC 4.1.3.27]
RBQ60_07795: aminodeoxychorismate/anthranilate synthase component II [K01658; EC 4.1.3.27]
RBQ60_05925: response regulator transcription factor [K07667]
RBQ60_07990: response regulator transcription factor [K07667]
RBQ60_10635: response regulator transcription factor [K07667]
RBQ60_00970: ABC transporter substrate-binding protein [K01999]
RBQ60_00965: branched-chain amino acid ABC transporter permease [K01997]
RBQ60_00960: branched-chain amino acid ABC transporter permease [K01998]
RBQ60_00955: ABC transporter ATP-binding protein [K01995]
RBQ60_00950: ABC transporter ATP-binding protein [K01996]
ribD (RBQ60_13710): bifunctional diaminohydroxyphosphoribosylaminopyrimidine deaminase/5-amino-6-(5-phosphoribosylamino)uracil reductase RibD [K11752; EC 3.5.4.26, 1.1.1.193]
RBQ60_09300: DMT family transporter [K09936]
RBQ60_09680: DMT family transporter [K09936]
RBQ60_07540: cyclic lactone autoinducer peptide [K07800]
RBQ60_09490: cyclic lactone autoinducer peptide [K07800]
RBQ60_07560: accessory gene regulator B family protein [K07813]
RBQ60_09505: accessory gene regulator B family protein [K07813]
RBQ60_10005: LytTR family DNA-binding domain-containing protein [K07707]
RBQ60_05335: ABC transporter substrate-binding protein [K02035]
RBQ60_08620: ABC transporter substrate-binding protein [K02035]
RBQ60_08615: ABC transporter permease [K02033]
RBQ60_08610: ABC transporter permease [K02034]
RBQ60_09590: ABC transporter permease subunit [K02034]
RBQ60_08605: ATP-binding cassette domain-containing protein [K02031]
RBQ60_08600: ATP-binding cassette domain-containing protein [K02032]
RBQ60_15270: YidC/Oxa1 family membrane protein insertase [K03217]
secE (RBQ60_12800): preprotein translocase subunit SecE [K03073]
secG (RBQ60_12680): preprotein translocase subunit SecG [K03075]
secY (RBQ60_12315): preprotein translocase subunit SecY [K03076]
yajC (RBQ60_08275): preprotein translocase subunit YajC [K03210]
secA (RBQ60_01165): preprotein translocase subunit SecA [K03070; EC 7.4.2.8]
ftsY (RBQ60_04790): signal recognition particle-docking protein FtsY [K03110]
ffh (RBQ60_09825): signal recognition particle protein [K03106; EC 3.6.5.4]
spo0A (RBQ60_02090): sporulation transcription factor Spo0A [K07699]
RBQ60_02960: sporulation initiation factor Spo0A C-terminal domain-containing protein [K07699]
